TRNA-queuosine biosynthesis in Leptospira semungkisensis

Class: tRNA modification. Proteins placed by automatic annotation (unreviewed entries).

Member: preQ1 synthase (EC 1.7.1.13). Genes: queF (EHO59_15575, A0A4R9FLL0)
  7-aminomethyl-7-carbaguanine + 2 NADP(+) = 7-cyano-7-carbaguanine + 2 NADPH + 3 H(+) [RHEA:13409]
Member: tRNA-guanosine(34) preQ1 transglycosylase (EC 2.4.2.29). Genes: tgt (EHO59_08050, A0A4R9G1W6)
  7-aminomethyl-7-carbaguanine + guanosine(34) in tRNA = 7-aminomethyl-7-carbaguanosine(34) in tRNA + guanine [RHEA:24104]
Member: S-adenosylmethionine:tRNA ribosyltransferase-isomerase (EC 2.4.99.17). Genes: queA (EHO59_10630, A0A4R9FZR2)
  7-aminomethyl-7-carbaguanosine(34) in tRNA + S-adenosyl-L-methionine = epoxyqueuosine(34) in tRNA + adenine + L-methionine + 2 H(+) [RHEA:32155]
